MapMan bin: Protein biosynthesis > ribosome biogenesis > large ribosomal subunit (LSU) > LSU processome > pre-60S ribosomal subunit nuclear export > export factor (ARX1)
Species: Avicennia marina
Database: MapMan bin assignment (PLAZA 5.0)
Identifier: 17.1.2.2.2.2
Parent bin: Protein biosynthesis > ribosome biogenesis > large ribosomal subunit (LSU) > LSU processome > pre-60S ribosomal subunit nuclear export

Genes assigned to this bin (2):
- MSTRG.18993
- MSTRG.5563
